One subsystem of Path2Models BMID000000140618, a genome-scale metabolic model of Drosophila ananassae: 23 reactions and 19 genes.
The model assigns no subsystems; reactions are grouped by the KEGG pathway of their KEGG reaction, so a group may be only a fragment of its pathway. Arrows are two-way because the pipeline did not curate directions.

reaction | equation | compartment | EC | gene rule | PMID
(S)-3-Hydroxybutanoyl-CoA hydro-lyase | H2O + crotonoyl-CoA(4-) <-> (S)-3-hydroxybutanoyl-CoA(4-) | intracellular | 4.2.1.-, 4.2.1.116, 4.2.1.17, 4.2.1.55 | Echs1 or Mtpalpha | -
Acetyl-CoA:acetyl-CoA C-acetyltransferase | CoA + acetoacetyl-CoA(4-) <-> 2 acetyl-CoA(4-) | intracellular | 2.3.1.16, 2.3.1.9 | Acat1 or Acat2 | -
R02670 | 2 H(+) + 2 hydrogen peroxide + 2 superoxide + Cinnavalininate <-> 2 3-hydroxyanthranilate + 4 dioxygen | intracellular | 1.11.1.21, 1.11.1.6 | LOC6498348 or LOC6506282 | -
5-Hydroxykynurenamine:oxygen oxidoreductase(deaminating)(flavin-containing) | H2O + 5-hydroxykynurenamine + dioxygen <-> NH4(+) + H2O + hydrogen peroxide + quinoline-4,6-diol | intracellular | 1.4.3.4 | shps | -
3-Hydroxykynurenamine:oxygen oxidoreductase(deaminating)(flavin-containing) | dioxygen + 3-Hydroxykynurenamine <-> NH4(+) + hydrogen peroxide + quinoline-4,8-diol | intracellular | 1.4.3.4 | shps | -
5-Hydroxytryptamine:oxygen oxidoreductase(deaminating)(flavin-containing) | H(+) + H2O + serotonin + dioxygen <-> H(+) + (5-hydroxyindol-3-yl)acetaldehyde + NH4(+) + hydrogen peroxide | intracellular | 1.4.3.21, 1.4.3.22, 1.4.3.4 | shps | -
5-Hydroxyindoleacetaldehyde:NAD+ oxidoreductase | 2 H(+) + NADH(2-) + (5-hydroxyindol-3-yl)acetate <-> (5-hydroxyindol-3-yl)acetaldehyde + H2O + NAD(+) | intracellular | 1.2.1.3 | Aldh7A1 or Aldh or LOC6505615 | -
5-hydroxyindoleacetaldehyde:oxygen oxidoreductase | H(+) + (5-hydroxyindol-3-yl)acetate + hydrogen peroxide <-> (5-hydroxyindol-3-yl)acetaldehyde + H2O + dioxygen | intracellular | 1.2.3.1 | Aldh7A1 or Aldh or LOC6505615 | -
L-Kynurenine,NADPH:oxygen oxidoreductase (3-hydroxylating) | H2O + NADP(+) + 3-hydroxy-L-kynurenine zwitterion <-> H(+) + L-kynurenine zwitterion + dioxygen + NADPH | intracellular | 1.14.13.9 | cn | -
N-Formyl-L-kynurenine amidohydrolase | H(+) + L-kynurenine zwitterion + formate <-> N-formyl-L-kynurenine zwitterion + H2O | intracellular | 3.5.1.9 | LOC6498510 | -
L-tryptophan:oxygen 2,3-oxidoreductase (decyclizing) | dioxygen + L-tryptophan zwitterion <-> N-formyl-L-kynurenine zwitterion | intracellular | 1.13.11.11, 1.13.11.52 | vermilion | -
L-Kynurenine:2-oxoglutarate aminotransferase | 2-oxoglutarate + L-kynurenine zwitterion <-> 4-(2-aminophenyl)-2,4-dioxobutanoate + L-glutamate | intracellular | 2.6.1.7 | Kyat | -
3-Hydroxy-L-kynurenine:2-oxoglutarate aminotransferase | 2-oxoglutarate + 3-hydroxy-L-kynurenine zwitterion <-> 4-(2-amino-3-hydroxyphenyl)-2,4-dioxobutanoate + L-glutamate | intracellular | 2.6.1.7 | Kyat | -
L-Tryptophan,tetrahydrobiopterin:oxygen oxidoreductase (5-hydroxylating) | 5,6,7,8-tetrahydrobiopterin + dioxygen + L-tryptophan zwitterion <-> H2O + D-erythro-7,8-dihydrobiopterin + 5-hydroxy-L-tryptophan zwitterion | intracellular | 1.14.16.4 | Trhn | -
5-Hydroxy-L-tryptophan decarboxy-lyase | H(+) + 5-hydroxy-L-tryptophan zwitterion <-> CO(2) + serotonin | intracellular | 4.1.1.28 | LOC6498023 | -
Glutaryl-CoA:(acceptor) 2,3-oxidoreductase (decarboxylating) | CO(2) + crotonoyl-CoA(4-) + a reduced electron-transfer flavoprotein <-> Electron-transferring flavoprotein + glutaryl-CoA(5-) | intracellular | 1.3.8.6, 1.3.99.7 | LOC6498508 | -
2-oxoadipate dehydrogenase complex | CoA + 2-oxoadipate(2-) + NAD(+) <-> NADH(2-) + CO(2) + glutaryl-CoA(5-) | intracellular | 1.2.1.52, 1.2.4.2, 1.8.1.4, 2.3.1.61 | LOC6493293 or Nc73EF | -
5-Hydroxykynurenamine decarboxy-lyase | H(+) + 5-hydroxy-L-kynurenine <-> CO(2) + 5-hydroxykynurenamine | intracellular | 4.1.1.28 | LOC6498023 | -
L-Tryptophan decarboxy-lyase | H(+) + L-tryptophan zwitterion <-> CO(2) + tryptaminium | intracellular | 4.1.1.28 | LOC6498023 | -
Tryptamine:oxygen oxidoreductase(deaminating) | H(+) + H2O + dioxygen + tryptaminium <-> H(+) + NH4(+) + hydrogen peroxide + indole-3-acetaldehyde | intracellular | 1.4.3.21, 1.4.3.22, 1.4.3.4 | shps | -
Indole-3-acetaldehyde:NAD+ oxidoreductase | H2O + indole-3-acetaldehyde + NAD(+) <-> 2 H(+) + NADH(2-) + indole-3-acetate | intracellular | 1.2.1.3 | Aldh7A1 or Aldh or LOC6505615 | -
N-Formylanthranilate amidohydrolase | H2O + N-formylanthranilate <-> H(+) + anthranilate + formate | intracellular | 3.5.1.9 | LOC6498510 | -
Aryl-formylamine amidohydrolase | H2O + 5-hydroxy-N-formylkynurenine <-> H(+) + 5-hydroxy-L-kynurenine + formate | intracellular | 3.5.1.9 | LOC6498510 | -

Subsystem: Tryptophan metabolism